Phytohormone action > jasmonic acid > biosynthesis
Arabidopsis thaliana, MapMan bin assignment (MapMan store resource 532)

Identifier: 11.7.1
Parent bin: Phytohormone action > jasmonic acid
Child terms with annotated genes: Phytohormone action > jasmonic acid > biosynthesis > phospholipase A (DAD1) (1); Phytohormone action > jasmonic acid > biosynthesis > 13-lipoxygenase (LOX) (4); Phytohormone action > jasmonic acid > biosynthesis > allene oxidase synthase (AOS) (1); Phytohormone action > jasmonic acid > biosynthesis > allene oxidase cyclase (AOC) (4); Phytohormone action > jasmonic acid > biosynthesis > oxophytodienoate export protein (JASSY) (2); Phytohormone action > jasmonic acid > biosynthesis > oxophytodienoate reductase (OPR3) (1); Phytohormone action > jasmonic acid > biosynthesis > OPC-8:CoA synthetase (ACS) (4); Phytohormone action > jasmonic acid > biosynthesis > OPC-8:CoA oxidase (ACX1) (2); Phytohormone action > jasmonic acid > biosynthesis > acyl-CoA thioesterase (ACH) (2)

Phytohormone action > jasmonic acid > biosynthesis > phospholipase A (DAD1) (1):
- DAD1 (alpha/beta-Hydrolases superfamily protein)

Phytohormone action > jasmonic acid > biosynthesis > 13-lipoxygenase (LOX) (4):
- LOX2 (lipoxygenase 2)
- LOX3 (lipoxygenase 3)
- LOX4 (PLAT/LH2 domain-containing lipoxygenase family protein)
- LOX6 (PLAT/LH2 domain-containing lipoxygenase family protein)

Phytohormone action > jasmonic acid > biosynthesis > allene oxidase synthase (AOS) (1):
- AOS (allene oxide synthase)

Phytohormone action > jasmonic acid > biosynthesis > allene oxidase cyclase (AOC) (4):
AOC1, AOC2, AOC3, AOC4

Phytohormone action > jasmonic acid > biosynthesis > oxophytodienoate export protein (JASSY) (2):
- AT1G23560 (OBP32pep, putative (DUF220))
- AT1G70480 (OBP32pep, putative (DUF220))

Phytohormone action > jasmonic acid > biosynthesis > oxophytodienoate reductase (OPR3) (1):
- OPR3 (oxophytodienoate-reductase 3)

Phytohormone action > jasmonic acid > biosynthesis > OPC-8:CoA synthetase (ACS) (4):
AT1G20500 AT1G20480 OPCL1 4CL8

Phytohormone action > jasmonic acid > biosynthesis > OPC-8:CoA oxidase (ACX1) (2):
ACX1, ACX5

Phytohormone action > jasmonic acid > biosynthesis > acyl-CoA thioesterase (ACH) (2):
AT4G00520 AT1G01710
